L-cysteine biosynthesis in Actinomadura rubrisoli

Class: Amino-acid biosynthesis. Proteins placed by automatic annotation (unreviewed entries).

Sub-pathway: L-cysteine from L-homocysteine and L-serine
Step 1 of 2: cystathionine beta-synthase (EC 4.2.1.22). Genes: E1298_19510 (A0A4V6PEX8)
  L-homocysteine + L-serine = L,L-cystathionine + H2O [RHEA:10112]
